# Multi-process regulation > Programmed Cell Death (PCD) system > PCD suppressor protein kinase (ADI3)

Organism: Cenchrus purpureus
Source: MapMan bin assignment (PLAZA 5.0)

Genes assigned to this bin (3):
- GWHGAORA021966
- GWHGAORA021989
- GWHGAORA062517

Identifier: 27.2.7
Parent bin: Multi-process regulation > Programmed Cell Death (PCD) system
